A KEGG organism pathway
Organism: Pectobacterium quasiaquaticum (Prokaryotes > Bacteria > Enterobacteria > Pectobacterium)
Derived from the reference map by orthology, which does not show that the pathway is active here.

Reaction sequence 1
1. L-Aspartate => 4-Phospho-L-aspartate. ATP + L-Aspartate <=> ADP + 4-Phospho-L-aspartate (R00480, EC 2.7.2.4). Catalysed by aspartate kinase: lysC (IG609_017805); bifunctional aspartokinase / homoserine dehydrogenase 1: thrA (IG609_017295); bifunctional aspartokinase / homoserine dehydrogenase 2: IG609_000765.
2. 4-Phospho-L-aspartate => L-Aspartate 4-semialdehyde. L-Aspartate 4-semialdehyde + Orthophosphate + NADP+ <=> 4-Phospho-L-aspartate + NADPH + H+ (R02291, EC 1.2.1.11). Catalysed by aspartate-semialdehyde dehydrogenase: asd (IG609_018715).
3. L-Aspartate 4-semialdehyde => (2S,4S)-4-Hydroxy-2,3,4,5-tetrahydrodipicolinate. L-Aspartate 4-semialdehyde + Pyruvate <=> (2S,4S)-4-Hydroxy-2,3,4,5-tetrahydrodipicolinate + H2O (R10147, EC 4.3.3.7). Catalysed by 4-hydroxy-tetrahydrodipicolinate synthase: dapA (IG609_014455), IG609_015485, IG609_016725.
4. (2S,4S)-4-Hydroxy-2,3,4,5-tetrahydrodipicolinate => 2,3,4,5-Tetrahydrodipicolinate. 2,3,4,5-Tetrahydrodipicolinate + NAD+ + H2O <=> (2S,4S)-4-Hydroxy-2,3,4,5-tetrahydrodipicolinate + NADH + H+ (R04198, EC 1.17.1.8). Catalysed by 4-hydroxy-tetrahydrodipicolinate reductase: dapB (IG609_017200). Alternatively: 2,3,4,5-Tetrahydrodipicolinate + NADP+ + H2O <=> (2S,4S)-4-Hydroxy-2,3,4,5-tetrahydrodipicolinate + NADPH + H+ (R04199, EC 1.17.1.8). Catalysed by 4-hydroxy-tetrahydrodipicolinate reductase: dapB.
5. 2,3,4,5-Tetrahydrodipicolinate => N-Succinyl-2-L-amino-6-oxoheptanedioate. Succinyl-CoA + 2,3,4,5-Tetrahydrodipicolinate + H2O <=> CoA + N-Succinyl-2-L-amino-6-oxoheptanedioate (R04365, EC 2.3.1.117). Catalysed by 2,3,4,5-tetrahydropyridine-2,6-dicarboxylate N-succinyltransferase: dapD (IG609_015370).
6. N-Succinyl-2-L-amino-6-oxoheptanedioate <=> N-Succinyl-LL-2,6-diaminoheptanedioate. N-Succinyl-LL-2,6-diaminoheptanedioate + 2-Oxoglutarate <=> N-Succinyl-2-L-amino-6-oxoheptanedioate + L-Glutamate (R04475, EC 2.6.1.17). Catalysed by acetylornithine/N-succinyldiaminopimelate aminotransferase: IG609_018220.
7. N-Succinyl-LL-2,6-diaminoheptanedioate => LL-2,6-Diaminoheptanedioate. N-Succinyl-LL-2,6-diaminoheptanedioate + H2O <=> Succinate + LL-2,6-Diaminoheptanedioate (R02734, EC 3.5.1.18). Catalysed by succinyl-diaminopimelate desuccinylase: dapE (IG609_014405).
8. LL-2,6-Diaminoheptanedioate <=> meso-2,6-Diaminoheptanedioate (R02735, EC 5.1.1.7). Catalysed by diaminopimelate epimerase: dapF (IG609_018830).
9. meso-2,6-Diaminoheptanedioate => L-Lysine. meso-2,6-Diaminoheptanedioate <=> L-Lysine + CO2 (R00451, EC 4.1.1.20). Catalysed by diaminopimelate decarboxylase: IG609_018470, lysA (IG609_016455).

Further reactions
- meso-2,6-Diaminoheptanedioate => UDP-N-acetylmuramoyl-L-alanyl-gamma-D-glutamyl-meso-2,6-diaminopimelate. ATP + UDP-N-acetylmuramoyl-L-alanyl-D-glutamate + meso-2,6-Diaminoheptanedioate <=> ADP + Orthophosphate + UDP-N-acetylmuramoyl-L-alanyl-gamma-D-glutamyl-meso-2,6-diaminopimelate (R02788, EC 6.3.2.13). Catalysed by UDP-N-acetylmuramoyl-L-alanyl-D-glutamate--2,6-diaminopimelate ligase: murE (IG609_016970).
- UDP-N-acetylmuramoyl-L-alanyl-gamma-D-glutamyl-meso-2,6-diaminopimelate => UDP-N-acetylmuramoyl-L-alanyl-D-glutamyl-6-carboxy-L-lysyl-D-alanyl-D-alanine. ATP + UDP-N-acetylmuramoyl-L-alanyl-gamma-D-glutamyl-meso-2,6-diaminopimelate + D-Alanyl-D-alanine <=> ADP + Orthophosphate + UDP-N-acetylmuramoyl-L-alanyl-D-glutamyl-6-carboxy-L-lysyl-D-alanyl-D-alanine (R04617, EC 6.3.2.10). Catalysed by UDP-N-acetylmuramoyl-tripeptide--D-alanyl-D-alanine ligase: murF (IG609_016965).
- L-Homoserine <=> L-Aspartate 4-semialdehyde. L-Homoserine + NAD+ <=> L-Aspartate 4-semialdehyde + NADH + H+ (R01773, EC 1.1.1.3). Catalysed by bifunctional aspartokinase / homoserine dehydrogenase 1: thrA; bifunctional aspartokinase / homoserine dehydrogenase 2: IG609_000765.
- L-Homoserine <=> L-Aspartate 4-semialdehyde. L-Homoserine + NADP+ <=> L-Aspartate 4-semialdehyde + NADPH + H+ (R01775, EC 1.1.1.3). Catalysed by bifunctional aspartokinase / homoserine dehydrogenase 1: thrA; bifunctional aspartokinase / homoserine dehydrogenase 2: IG609_000765.

This pathway is Lysine biosynthesis - Pectobacterium quasiaquaticum.
KEGG pathway pqu00300
Class: Metabolism > Amino acid metabolism

Modules complete in this genome
- Lysine biosynthesis, succinyl-DAP pathway, aspartate => lysine (M00016)
